A KEGG organism pathway
Organism: Mesorhizobium jarvisii (Prokaryotes > Bacteria > Alphaproteobacteria > Mesorhizobium)
Genes are placed on KEGG's reference pathway by orthology. The organism may not use every step.

Reaction sequence 1:
Step 1: Phosphatidylethanolamine => Phosphatidyl-N-methylethanolamine. S-Adenosyl-L-methionine + Phosphatidylethanolamine <=> S-Adenosyl-L-homocysteine + Phosphatidyl-N-methylethanolamine (R02056, EC 2.1.1.17). Catalysed by phosphatidylethanolamine/phosphatidyl-N-methylethanolamine N-methyltransferase: EB229_00770, EB229_03600.
Step 2: Phosphatidyl-N-methylethanolamine => Phosphatidyl-N-dimethylethanolamine. S-Adenosyl-L-methionine + Phosphatidyl-N-methylethanolamine <=> S-Adenosyl-L-homocysteine + Phosphatidyl-N-dimethylethanolamine (R03424, EC 2.1.1.71). Catalysed by phosphatidylethanolamine/phosphatidyl-N-methylethanolamine N-methyltransferase: EB229_00770, EB229_03600.
Step 3: Phosphatidyl-N-dimethylethanolamine => Phosphatidylcholine. S-Adenosyl-L-methionine + Phosphatidyl-N-dimethylethanolamine <=> S-Adenosyl-L-homocysteine + Phosphatidylcholine (R01320, EC 2.1.1.71). Catalysed by phosphatidylethanolamine/phosphatidyl-N-methylethanolamine N-methyltransferase: EB229_00770, EB229_03600.

Reaction sequence 2:
Step 1: Phosphatidate => CDP-diacylglycerol. CTP + Phosphatidate <=> Diphosphate + CDP-diacylglycerol (R01799, EC 2.7.7.41). Catalysed by phosphatidate cytidylyltransferase: EB229_22460, EB229_26410.
Step 2: CDP-diacylglycerol => Phosphatidylserine. CDP-diacylglycerol + L-Serine <=> CMP + Phosphatidylserine (R01800, EC 2.7.8.8). Catalysed by CDP-diacylglycerol---serine O-phosphatidyltransferase: EB229_27405.
Step 3: Phosphatidylserine => Phosphatidylethanolamine. Phosphatidylserine <=> Phosphatidylethanolamine + CO2 (R02055, EC 4.1.1.65). Catalysed by phosphatidylserine decarboxylase: EB229_27410.

Further reactions:
- 1,2-Diacyl-sn-glycerol => Phosphatidate. ATP + 1,2-Diacyl-sn-glycerol <=> ADP + Phosphatidate (R02240, EC 2.7.1.107). Catalysed by diacylglycerol kinase (ATP): EB229_21480.
- 1,2-Diacyl-sn-glycerol => Diacylglycerylhomoserine. 1,2-Diacyl-sn-glycerol + S-Adenosyl-L-methionine <=> Diacylglycerylhomoserine + 5'-Methylthioadenosine (R09072). Catalysed by S-adenosylmethionine-diacylglycerol 3-amino-3-carboxypropyl transferase: EB229_18625.
- Diacylglycerylhomoserine => Diacylglyceryl-N,N,N-trimethylhomoserine. Diacylglycerylhomoserine + 3 S-Adenosyl-L-methionine <=> Diacylglyceryl-N,N,N-trimethylhomoserine + 3 S-Adenosyl-L-homocysteine (R09073). Catalysed by S-adenosylmethionine-diacylgycerolhomoserine-N-methlytransferase: EB229_18620.
- sn-Glycero-3-phosphocholine => sn-Glycerol 3-phosphate + Choline. sn-Glycero-3-phosphocholine + H2O <=> Choline + sn-Glycerol 3-phosphate (R01030, EC 3.1.4.46). Catalysed by glycerophosphoryl diester phosphodiesterase: EB229_23390, EB229_25410.
- sn-Glycerol 3-phosphate <=> Glycerone phosphate. sn-Glycerol 3-phosphate + NAD+ <=> Glycerone phosphate + NADH + H+ (R00842, EC 1.1.1.94). Catalysed by glycerol-3-phosphate dehydrogenase (NAD(P)+): EB229_05490.
- 1-Acyl-sn-glycerol 3-phosphate => Phosphatidate. Phosphatidate + CoA <=> 1-Acyl-sn-glycerol 3-phosphate + Acyl-CoA (R02241, EC 2.3.1.51). Catalysed by 1-acyl-sn-glycerol-3-phosphate acyltransferase: EB229_08080.
- sn-Glycerol 3-phosphate <=> Glycerone phosphate. sn-Glycerol 3-phosphate + NADP+ <=> Glycerone phosphate + NADPH + H+ (R00844, EC 1.1.1.94). Catalysed by glycerol-3-phosphate dehydrogenase (NAD(P)+): EB229_05490.
- sn-Glycerol 3-phosphate <=> Glycerone phosphate. sn-Glycerol 3-phosphate + FAD <=> Glycerone phosphate + FADH2 (R00848, EC 1.1.5.3). Catalysed by glycerol-3-phosphate dehydrogenase: EB229_19095, EB229_21925.
- sn-Glycerol 3-phosphate => 1-Acyl-sn-glycerol 3-phosphate. Acyl phosphate + sn-Glycerol 3-phosphate <=> 1-Acyl-sn-glycerol 3-phosphate + Orthophosphate (R12241, EC 2.3.1.275). Catalysed by acyl phosphate:glycerol-3-phosphate acyltransferase: plsY (EB229_22275).
- sn-Glycero-3-phosphoethanolamine => Ethanolamine + sn-Glycerol 3-phosphate. sn-Glycero-3-phosphoethanolamine + H2O <=> Ethanolamine + sn-Glycerol 3-phosphate (R01470, EC 3.1.4.46). Catalysed by glycerophosphoryl diester phosphodiesterase: EB229_23390, EB229_25410.
- 2-Acyl-sn-glycero-3-phosphoethanolamine => Phosphatidylethanolamine. Acyl-[acyl-carrier protein] + 2-Acyl-sn-glycero-3-phosphoethanolamine <=> Acyl-carrier protein + Phosphatidylethanolamine (R04864, EC 2.3.1.40). Catalysed by acyl-[acyl-carrier-protein]-phospholipid O-acyltransferase / long-chain-fatty-acid--[acyl-carrier-protein] ligase: EB229_00440, EB229_27400.
- CDP-diacylglycerol => Phosphatidate. CDP-diacylglycerol + H2O <=> CMP + Phosphatidate (R01797, EC 3.6.1.26). Catalysed by CDP-diacylglycerol pyrophosphatase: EB229_01740.
- CDP-diacylglycerol => Phosphatidylglycerophosphate. CDP-diacylglycerol + sn-Glycerol 3-phosphate <=> CMP + Phosphatidylglycerophosphate (R01801, EC 2.7.8.5). Catalysed by CDP-diacylglycerol---glycerol-3-phosphate 3-phosphatidyltransferase: pgsA (EB229_27070).
- CDP-diacylglycerol + Phosphatidylglycerol => Cardiolipin. Phosphatidylglycerol + CDP-diacylglycerol <=> Cardiolipin + CMP (R02030, EC 2.7.8.41). Catalysed by cardiolipin synthase (CMP-forming): EB229_26845.
- Phosphatidylglycerol => Cardiolipin. 2 Phosphatidylglycerol <=> Cardiolipin + Glycerol (R07390, EC 2.7.8.-). Catalysed by cardiolipin synthase A/B: EB229_10610.
- Phosphatidylglycerol => Cardiolipin. Phosphatidylglycerol + Phosphatidylethanolamine <=> Cardiolipin + Ethanolamine (R11062, EC 2.7.8.-). Catalysed by cardiolipin synthase C: EB229_14960.
- CDP-diacylglycerol => Phosphatidylcholine. CDP-diacylglycerol + Choline <=> CMP + Phosphatidylcholine (R05794, EC 2.7.8.24). Catalysed by phosphatidylcholine synthase: EB229_22995.

Other genes on the map:
- EB229_09875: alpha/beta hydrolase [K01048; EC 3.1.1.5]

This pathway is Glycerophospholipid metabolism - Mesorhizobium jarvisii.
KEGG pathway mjr00564
Class: Metabolism > Lipid metabolism

Modules complete in this genome:
- Phosphatidylcholine (PC) biosynthesis, PE => PC (M00091)
- Phosphatidylethanolamine (PE) biosynthesis, PA => PS => PE (M00093)
